Organism: Chlamydomonas reinhardtii
Source: MapMan bin assignment (MapMan 3, JGI v5.5)

Genes assigned to this bin (1):
- Cre-1.g2717054

MapMan bin: protein > synthesis > ribosomal protein > prokaryotic > chloroplast > 50S subunit > L23
Identifier: 29.2.1.1.1.2.23
Parent bin: protein > synthesis > ribosomal protein > prokaryotic > chloroplast > 50S subunit
